Vitamin B12 metabolism in Cellulosilyticum lentocellum DSM 5427
Subsystem of AGORA2 Cellulosilyticum lentocellum DSM 5427, a genome-scale metabolic model of Cellulosilyticum lentocellum DSM 5427, version 2.01. It holds 16 reactions and 12 genes.

- ATP + Cobinamide + H+ ⇌ Adenosyl cobinamide + triphosphate(5-) in the cytosol. Cobinamide adenyltransferase (EC 2.5.1.17), encoded by g.2732.peg.1496. MetaNetX MNXR81868.
- Adenosyl cobinamide + ATP → Adenosyl cobinamide phosphate + ADP + H+ in the cytosol. Adenosyl cobinamide kinase (EC 2.7.1.156), encoded by g.2732.peg.1719 or g.2732.peg.2156. MetaNetX MNXR81559.
- Adenosyl cobinamide phosphate + GTP + H+ → Adenosine-GDP-cobinamide + Diphosphate in the cytosol. Adenosyl cobinamide phosphate guanyltransferase (EC 2.7.1.156), encoded by g.2732.peg.1719. MetaNetX MNXR356.
- Adenosine-GDP-cobinamide + N1-(alpha-D-ribosyl)-5,6-dimethylbenzimidazole → Adenosylcobalamin + GMP + H+ in the cytosol. Adenosylcobalamin 5-phosphate synthase (EC 3.1.3.73), encoded by g.2732.peg.1358. MetaNetX MNXR81563.
- Adenosyl cobinamide + GTP → Adenosyl cobinamide phosphate + GDP + H+ in the cytosol. Adenosyl cobinamide kinase (GTP) (EC 2.7.1.156), encoded by g.2732.peg.1719 or g.2732.peg.2156. MetaNetX MNXR85460.
- ATP + Cob(I)yrinate a,c diamide + H+ → Adenosyl cobyrinate diamide + triphosphate(5-) in the cytosol. cob(I)yrinic acid a,c-diamide adenosyltransferase (EC 2.5.1.17), encoded by g.2732.peg.1496. MetaNetX MNXR82082.
- Adenosyl cobyrinate diamide + 4 ATP + 4 L-glutamine + 4 H2O → adenosyl-cobyric acid + 4 ADP + 4 L-glutamate + 4 H+ + 4 phosphate in the cytosol. adenosylcobyric acid synthase (glutamine-hydrolysing) (EC 6.3.5.10), encoded by g.2732.peg.2269. MetaNetX MNXR81554.
- adenosyl-cobyric acid + 1-Aminopropan-2-ol + ATP → Adenosyl cobinamide + ADP + H+ + phosphate in the cytosol. adenosylcobinamide-phosphate synthase (EC 6.3.1.10), encoded by g.2732.peg.2576. MetaNetX MNXR81553.
- adenosyl-cobyric acid + D-1-Aminopropan-2-ol O-phosphate + ATP → Adenosyl cobinamide phosphate + ADP + H+ + phosphate in the cytosol. adenosylcobinamide-phosphate synthase (EC 6.3.1.10), encoded by g.2732.peg.2576. MetaNetX MNXR469.
- 2 ATP + Cobyrinate + 2 L-glutamine + H2O → 2 ADP + Cob(II)yrinate a,c diamide + 2 L-glutamate + H+ + Diphosphate in the cytosol. Cob(II)yrinate a,c-diamide synthase (glutamine-hydrolysing) (EC 6.3.1.-), encoded by g.2732.peg.2115. MetaNetX MNXR82083.
- 2 ATP + 2 L-glutamine + H2O + Hydrogenobyrinate → 2 ADP + 2 L-glutamate + H+ + Hydrogenobyrinate a,c diamide + Diphosphate in the cytosol. Hydrogenobyrinate  <=> Hydrogenobyrinate a,c diamide (EC 6.3.5.9, 6.3.5.11), encoded by g.2732.peg.2115. MetaNetX MNXR69835.
- N1-(5-Phospho-alpha-D-ribosyl)-5,6-dimethylbenzimidazole + H2O → phosphate + N1-(alpha-D-ribosyl)-5,6-dimethylbenzimidazole in the cytosol. alpha-ribazole 5-phosphate phosphatase (EC 3.1.3.-), encoded by g.2732.peg.3020. MetaNetX MNXR4671.
- Co2+ + sirohydrochlorin → cobalt-precorrin 2 + H+ in the cytosol. sirohydrochlorin cobaltochelatase, irreversible (EC 4.99.1.3), encoded by g.2732.peg.1924. MetaNetX MNXR85382.
- H+ + L-Threonine O-3-phosphate → D-1-Aminopropan-2-ol O-phosphate + CO2 in the cytosol. threonine-phosphate decarboxylase (EC 4.1.1.81), encoded by g.2732.peg.2112. MetaNetX MNXR5061.
- S-Adenosyl-L-methionine + Uroporphyrinogen III ⇌ S-Adenosyl-L-homocysteine + H+ + Precorrin 1 in the cytosol. S adenosyl L methionine uroporphyrinogen III C methyltransferase, encoded by g.2732.peg.1664 or g.2732.peg.1377. MetaNetX MNXR5475.
- S-Adenosyl-L-methionine + Precorrin 1 ⇌ S-Adenosyl-L-homocysteine + dihydrosirohydrochlorin in the cytosol. S adenosyl L methionine precorrin 1 C methyltransferase, encoded by g.2732.peg.1664 or g.2732.peg.1377. MetaNetX MNXR6043.

Genes: g.2732.peg.1719, g.2732.peg.2576, g.2732.peg.2269, g.2732.peg.2156, g.2732.peg.1358, g.2732.peg.1496, g.2732.peg.2115, g.2732.peg.1664, g.2732.peg.1377, g.2732.peg.3020, g.2732.peg.1924, g.2732.peg.2112